Organism: Streptacidiphilus P02-A3a, genome GCF_014084105.1 (Actinomycetota); 11 of 16 orthologous groups of one pathway present.

- RsmA, 16S rRNA A1518 and A1519 N6-dimethyltransferase RsmA/KsgA/DIM1 (COG0030; EC 2.1.1.182): GXP74_RS14285 (WP_182451864.1, 269 aa), GXP74_RS35805 (WP_182455382.1, 319 aa)
  adenosine(1518)/adenosine(1519) in 16S rRNA + 4 S-adenosyl-L-methionine = N(6)-dimethyladenosine(1518)/N(6)-dimethyladenosine(1519) in 16S rRNA + 4 S-adenosyl-L-homocysteine + 4 H(+)
- RsmB, 16S rRNA C967 or C1407 C5-methylase, RsmB/RsmF family (COG0144; EC 2.1.1.176): GXP74_RS11545 (WP_182451395.1, 489 aa)
  cytidine(967) in 16S rRNA + S-adenosyl-L-methionine = 5-methylcytidine(967) in 16S rRNA + S-adenosyl-L-homocysteine + H(+)
- RsmC, 16S rRNA G1207 or 23S rRNA G1835 methylase RsmC/RlmG (COG2813; EC 2.1.1.172;EC 2.1.1.174): GXP74_RS16150 (WP_182452170.1, 394 aa)
  guanosine(1207) in 16S rRNA + S-adenosyl-L-methionine = N(2)-methylguanosine(1207) in 16S rRNA + S-adenosyl-L-homocysteine + H(+); guanosine(1835) in 23S rRNA + S-adenosyl-L-methionine = N(2)-methylguanosine(1835) in 23S rRNA + S-adenosyl-L-homocysteine + H(+)
- RsmD, 16S rRNA G966 N2-methylase RsmD (COG0742; EC 2.1.1.171): GXP74_RS32950 (WP_182454913.1, 195 aa)
  guanosine(966) in 16S rRNA + S-adenosyl-L-methionine = N(2)-methylguanosine(966) in 16S rRNA + S-adenosyl-L-homocysteine + H(+)
- RsmE, 16S rRNA U1498 N3-methylase RsmE (COG1385; EC 2.1.1.193): GXP74_RS08120 (WP_182450716.1, 247 aa)
  uridine(1498) in 16S rRNA + S-adenosyl-L-methionine = N(3)-methyluridine(1498) in 16S rRNA + S-adenosyl-L-homocysteine + H(+)
- RsmG, 16S rRNA G527 N7-methylase RsmG (COG0357; EC 2.1.1.170): GXP74_RS39880 (WP_225448529.1, 258 aa)
  guanosine(527) in 16S rRNA + S-adenosyl-L-methionine = N(7)-methylguanosine(527) in 16S rRNA + S-adenosyl-L-homocysteine
- RmsH, 16S rRNA C1402 N4-methylase RsmH (COG0275; EC 2.1.1.199): GXP74_RS10270 (WP_182451186.1, 325 aa)
  cytidine(1402) in 16S rRNA + S-adenosyl-L-methionine = N(4)-methylcytidine(1402) in 16S rRNA + S-adenosyl-L-homocysteine + H(+)
- RsmI, 16S rRNA C1402 (ribose-2'-O) methylase RsmI (COG0313; EC 2.1.1.198): GXP74_RS35830 (WP_182455386.1, 294 aa)
  cytidine(1402) in 16S rRNA + S-adenosyl-L-methionine = 2'-O-methylcytidine(1402) in 16S rRNA + S-adenosyl-L-homocysteine + H(+)
- RimM, 16S rRNA maturation factor RimM (COG0806): GXP74_RS32825 (WP_182454891.1, 200 aa)
- RsuA, 16S rRNA U516 or 23S rRNA U2605 pseudouridylate synthase RsuA (COG1187; EC 5.4.99.19): GXP74_RS30110 (WP_182454372.1, 382 aa)
  uridine(516) in 16S rRNA = pseudouridine(516) in 16S rRNA
- YbeY, 16S rRNA maturation RNase YbeY (COG0319): GXP74_RS08145 (WP_182450720.1, 162 aa)
Not found in this genome: IMP4 (COG2136), Nop10 (COG2260), Tsr3 (COG2042), GAR1 (COG3277), RlmE (COG0293)

Pathway or system: 16S rRNA modification.
